5-methoxycarbonylmethyl-2-thiouridine-tRNA biosynthesis in Tribonema minus

Class: tRNA modification. Proteins placed by automatic annotation (unreviewed entries).

Member: tRNA carboxymethyluridine synthase (EC 2.3.1.311). Genes: JKP88DRAFT_268984 (A0A836CEU0)
  uridine(34) in tRNA + acetyl-CoA + S-adenosyl-L-methionine + H2O = 5-(carboxymethyl)uridine(34) in tRNA + 5'-deoxyadenosine + L-methionine + CoA + 2 H(+) [RHEA:61020]
